Peptidyl-diphthamide biosynthesis in Semnornis frantzii

Class: Protein modification. Proteins placed by automatic annotation (unreviewed entries).

Member: 2-(3-amino-3-carboxypropyl)histidine synthase (EC 2.5.1.108). Genes: Dph1 (SEMFRA_R02784, A0A7L2IS56)
  L-histidyl-[translation elongation factor 2] + S-adenosyl-L-methionine = 2-[(3S)-amino-3-carboxypropyl]-L-histidyl-[translation elongation factor 2] + S-methyl-5'-thioadenosine + H(+) [RHEA:36783]
Other members. Genes: Dph2 (SEMFRA_R01300, A0A7L2IK84)
